# Protein biosynthesis > organelle machinery > plastidial ribosome > large ribosomal subunit proteome > component psRPL6

Organism: Lotus japonicus
Source: MapMan bin assignment (PLAZA 5.0)

Genes assigned to this bin (1):
- Lj2g0022309

Identifier: 17.7.2.1.6
Parent bin: Protein biosynthesis > organelle machinery > plastidial ribosome > large ribosomal subunit proteome
